Pathway: Histidine metabolism - Candidatus Nitrospira neomarina
KEGG pathway nneo00340
Organism: Candidatus Nitrospira neomarina (Prokaryotes > Bacteria > Nitrospirota > Nitrospira)
Genes are placed on KEGG's reference pathway by orthology. The organism may not use every step.
Only part of this genome's gene assignments is listed here.
Class: Metabolism > Amino acid metabolism

## Histidine biosynthesis, PRPP => histidine (module M00026, partly present)
(1) 5-Phospho-alpha-D-ribose 1-diphosphate <=> 1-(5-Phospho-D-ribosyl)-ATP. 1-(5-Phospho-D-ribosyl)-ATP + Diphosphate <=> ATP + 5-Phospho-alpha-D-ribose 1-diphosphate (R01071, EC 2.4.2.17). Catalysed by ATP phosphoribosyltransferase: hisG (PQG83_18650); ATP phosphoribosyltransferase regulatory subunit: hisZ (PQG83_17385).
(2) 1-(5-Phospho-D-ribosyl)-ATP => Phosphoribosyl-AMP. 1-(5-Phospho-D-ribosyl)-ATP + H2O <=> Phosphoribosyl-AMP + Diphosphate (R04035, EC 3.6.1.31). Catalysed by phosphoribosyl-AMP cyclohydrolase / phosphoribosyl-ATP pyrophosphohydrolase: hisIE (PQG83_18685).
(3) Phosphoribosyl-AMP => 5-(5-Phospho-D-ribosylaminoformimino)-1-(5-phosphoribosyl)-imidazole-4-carboxamide. Phosphoribosyl-AMP + H2O <=> 5-(5-Phospho-D-ribosylaminoformimino)-1-(5-phosphoribosyl)-imidazole-4-carboxamide (R04037, EC 3.5.4.19). Catalysed by phosphoribosyl-AMP cyclohydrolase / phosphoribosyl-ATP pyrophosphohydrolase: hisIE.
(4) 5-(5-Phospho-D-ribosylaminoformimino)-1-(5-phosphoribosyl)-imidazole-4-carboxamide <=> N-(5'-Phospho-D-1'-ribulosylformimino)-5-amino-1-(5''-phospho-D-ribosyl)-4-imidazolecarboxamide (R04640, EC 5.3.1.16). Catalysed by phosphoribosylformimino-5-aminoimidazole carboxamide ribotide isomerase: hisA (PQG83_18675).
(5) N-(5'-Phospho-D-1'-ribulosylformimino)-5-amino-1-(5''-phospho-D-ribosyl)-4-imidazolecarboxamide => D-erythro-1-(Imidazol-4-yl)glycerol 3-phosphate. N-(5'-Phospho-D-1'-ribulosylformimino)-5-amino-1-(5''-phospho-D-ribosyl)-4-imidazolecarboxamide + L-Glutamine <=> D-erythro-1-(Imidazol-4-yl)glycerol 3-phosphate + 1-(5'-Phosphoribosyl)-5-amino-4-imidazolecarboxamide + L-Glutamate (R04558, EC 4.3.2.10). Catalysed by imidazole glycerol-phosphate synthase subunit HisF: hisF (PQG83_18680); imidazole glycerol-phosphate synthase subunit HisH: hisH (PQG83_18665).
(6) D-erythro-1-(Imidazol-4-yl)glycerol 3-phosphate => 3-(Imidazol-4-yl)-2-oxopropyl phosphate. D-erythro-1-(Imidazol-4-yl)glycerol 3-phosphate <=> 3-(Imidazol-4-yl)-2-oxopropyl phosphate + H2O (R03457, EC 4.2.1.19). Catalysed by imidazoleglycerol-phosphate dehydratase: hisB (PQG83_18660).
(7) 3-(Imidazol-4-yl)-2-oxopropyl phosphate <=> L-Histidinol phosphate. L-Histidinol phosphate + 2-Oxoglutarate <=> 3-(Imidazol-4-yl)-2-oxopropyl phosphate + L-Glutamate (R03243, EC 2.6.1.9). Catalysed by histidinol-phosphate aminotransferase: hisC (PQG83_17985).
(8) L-Histidinol phosphate => L-Histidinol. Reaction R03013.
(9) L-Histidinol => L-Histidinal. L-Histidinol + NAD+ <=> L-Histidinal + NADH + H+ (R03012, EC 1.1.1.23). Catalysed by histidinol dehydrogenase: hisD (PQG83_18655).
(10) L-Histidinal => L-Histidine. L-Histidinal + H2O + NAD+ <=> L-Histidine + NADH + H+ (R01163, EC 1.1.1.23). Catalysed by histidinol dehydrogenase: hisD.

## Further reactions
N-Formimino-L-glutamate <=> L-Glutamate. 5-Formiminotetrahydrofolate + L-Glutamate <=> Tetrahydrofolate + N-Formimino-L-glutamate (R02287, EC 2.1.2.5). Catalysed by glutamate formiminotransferase / 5-formyltetrahydrofolate cyclo-ligase: ftcD (PQG83_12790).
L-Histidine => Hercynine. L-Histidine + 3 S-Adenosyl-L-methionine + H+ <=> Hercynine + 3 S-Adenosyl-L-homocysteine (R01169, EC 2.1.1.44). Catalysed by L-histidine Nalpha-methyltransferase: egtD (PQG83_12720).
